Photosynthesis > carbon dioxide-bicarbonate interconversion > beta-type carbonic anhydrase
Eragrostis curvula, MapMan bin assignment (PLAZA 5.0)

Identifier: 1.5.2
Parent bin: Photosynthesis > carbon dioxide-bicarbonate interconversion

Genes assigned to this bin (7):
EJB05_43371, EJB05_51930, EJB05_51931, EJB05_51932, EJB05_53400, EJB05_53401, EJB05_53402
